Organism: Umezawaea tangerina. Proteins placed by automatic annotation (unreviewed entries).

Sub-pathway: UDP-N-acetyl-alpha-D-glucosamine from N-acetyl-alpha-D-glucosamine 1-phosphate
Step 1 of 1: UDP-N-acetylglucosamine diphosphorylase (EC 2.7.7.23); glucosamine-1-phosphate N-acetyltransferase (EC 2.3.1.157). Genes: glmU (CLV43_101923, A0A2T0TLW9)
  N-acetyl-alpha-D-glucosamine 1-phosphate + UTP + H(+) = UDP-N-acetyl-alpha-D-glucosamine + diphosphate [RHEA:13509]
  alpha-D-glucosamine 1-phosphate + acetyl-CoA = N-acetyl-alpha-D-glucosamine 1-phosphate + CoA + H(+) [RHEA:13725]

Pathway: UDP-N-acetyl-alpha-D-glucosamine biosynthesis (nucleotide-sugar biosynthesis) in Umezawaea tangerina.
